Organism: Ignavigranum ruoffiae. Proteins placed by automatic annotation (unreviewed entries).

Sub-pathway: AMP from ADP
Step 1 of 1: adenylate kinase (EC 2.7.4.3). Genes: adk (SAMN04488558_10537, A0A1H9D631)
  AMP + ATP = 2 ADP [RHEA:12973]

Sub-pathway: AMP from adenine
Step 1 of 1: adenine phosphoribosyltransferase (EC 2.4.2.7). Genes: apt (SAMN04488558_101339, A0A1H8ZU33)
  AMP + diphosphate = 5-phospho-alpha-D-ribose 1-diphosphate + adenine [RHEA:16609]

Pathway: AMP biosynthesis via salvage pathway (purine metabolism) in Ignavigranum ruoffiae.
